Organism: Physcomitrium patens
Source: MapMan bin assignment (PLAZA 5.0)

Genes assigned to this bin (11):
- LOC112275907 (putative phospholipid-transporting ATPase 8)
- LOC112282636 (phospholipid-transporting ATPase 1)
- LOC112283600 (phospholipid-transporting ATPase 2)
- LOC112284466 (putative phospholipid-transporting ATPase 4)
- LOC112284539 (phospholipid-transporting ATPase 3)
- LOC112285367 (putative phospholipid-transporting ATPase 8)
- LOC112288245 (putative phospholipid-transporting ATPase 4)
- LOC112288705 (phospholipid-transporting ATPase 1)
- Pp3c19_8640
- Pp3c23_15270
- Pp3c7_112

MapMan bin: Solute transport > primary active transport > P-type ATPase superfamily > P4 family > phospholipid flippase complex > P4-type ATPase component ALA
Identifier: 24.1.2.4.1.1
Parent bin: Solute transport > primary active transport > P-type ATPase superfamily > P4 family > phospholipid flippase complex
